Organism: Streptomyces shenzhenensis. Proteins placed by automatic annotation (unreviewed entries).

Member: purine-nucleoside phosphorylase (EC 2.4.2.1). Genes: CTZ28_17440 (A0A3M0I6N7)
  a purine D-ribonucleoside + phosphate = a purine nucleobase + alpha-D-ribose 1-phosphate [RHEA:19805]
Member: purine-nucleoside phosphorylase (EC 2.4.2.1). Genes: CTZ28_01960 (A0A3M0IH73)
  a purine 2'-deoxy-D-ribonucleoside + phosphate = a purine nucleobase + 2-deoxy-alpha-D-ribose 1-phosphate [RHEA:36431]

Pathway: purine nucleoside salvage (purine metabolism) in Streptomyces shenzhenensis.
